L-arginine biosynthesis in Pseudonocardia bannensis

Class: Amino-acid biosynthesis. Proteins placed by automatic annotation (unreviewed entries).

Sub-pathway: N(2)-acetyl-L-ornithine from L-glutamate
Step 1 of 4: amino-acid N-acetyltransferase (EC 2.3.1.1); glutamate N-acetyltransferase (EC 2.3.1.35). Genes: argJ (HF519_13720, A0A848DIT6)
  L-glutamate + acetyl-CoA = N-acetyl-L-glutamate + CoA + H(+) [RHEA:24292]
  N(2)-acetyl-L-ornithine + L-glutamate = N-acetyl-L-glutamate + L-ornithine [RHEA:15349]
Step 2 of 4: acetylglutamate kinase (EC 2.7.2.8). Genes: argB (HF519_13725, A0A848DJ91)
  N-acetyl-L-glutamate + ATP = N-acetyl-L-glutamyl 5-phosphate + ADP [RHEA:14629]
Step 3 of 4: N-acetyl-gamma-glutamyl-phosphate reductase (EC 1.2.1.38). Genes: argC (HF519_13715, A0A848DIT2)
  N-acetyl-L-glutamate 5-semialdehyde + phosphate + NADP(+) = N-acetyl-L-glutamyl 5-phosphate + NADPH + H(+) [RHEA:21588]
Step 4 of 4: acetylornithine transaminase (EC 2.6.1.11). Genes: argD (HF519_13730, A0A848DIU1)
  N(2)-acetyl-L-ornithine + 2-oxoglutarate = N-acetyl-L-glutamate 5-semialdehyde + L-glutamate [RHEA:18049]

Sub-pathway: carbamoyl phosphate from bicarbonate
Step 1 of 1: carbamoyl-phosphate synthase (glutamine-hydrolyzing) (EC 6.3.5.5). Genes: carA (HF519_04775, A0A848DE88)
  hydrogencarbonate + L-glutamine + 2 ATP + H2O = carbamoyl phosphate + L-glutamate + 2 ADP + phosphate + 2 H(+) [RHEA:18633]
  L-glutamine + H2O = L-glutamate + NH4(+) [RHEA:15889]
Step 1 of 1: carbamoyl-phosphate synthase (glutamine-hydrolyzing) (EC 6.3.5.5); carbamoyl-phosphate synthase (ammonia) (EC 6.3.4.16). Genes: carB (HF519_04770, A0A848DE24)
  hydrogencarbonate + L-glutamine + 2 ATP + H2O = carbamoyl phosphate + L-glutamate + 2 ADP + phosphate + 2 H(+) [RHEA:18633]
  hydrogencarbonate + NH4(+) + 2 ATP = carbamoyl phosphate + 2 ADP + phosphate + 2 H(+) [RHEA:18029]

Sub-pathway: L-arginine from L-ornithine and carbamoyl phosphate
Step 2 of 3: argininosuccinate synthase (EC 6.3.4.5). Genes: argG (HF519_13745, A0A848DJ83)
  L-citrulline + L-aspartate + ATP = 2-(N(omega)-L-arginino)succinate + AMP + diphosphate + H(+) [RHEA:10932]
Step 3 of 3: argininosuccinate lyase (EC 4.3.2.1). Genes: argH (HF519_13750, A0A848DJJ2)
  2-(N(omega)-L-arginino)succinate = fumarate + L-arginine [RHEA:24020]

Not placed at a step:
Other members. Genes: argR (HF519_13740, A0A848DIT3), HF519_20665 (A0A848DN38)
